pAo_NRRL_35890 (panAsp-GEM), a genome-scale metabolic model of Aspergillus oryzae: subsystems with one or two reactions

Galactonic acid/Galactonate metabolism
- D-galactose + NAD(+) → D-galactono-1,4-lactone + NADH in the cytoplasm. Galactose 1-dehydrogenase (EC 1.1.1.48), encoded by cluster_2440 or cluster_455.
- D-galactonate ⇌ 2-dehydro-3-deoxy-D-galactonate + H2O in the cytoplasm. Galatonate dehydratase (EC 4.2.1.6), encoded by cluster_6490.

Cyanoamino acid metabolism
- gamma-amino-gamma-cyanobutanoate + 2 H2O → L-glutamate + NH3 in the cytoplasm. Nitrilase (EC 3.5.5.1), encoded by cluster_13072 or cluster_2168 or cluster_3517.
- alpha-aminopropiononitrile + 2 H2O → L-alanine + NH3 in the cytoplasm. Nitrilase (EC 3.5.5.1), encoded by cluster_13072 or cluster_2168 or cluster_3517.

Protein formation
- 0.095 L-alanine + 0.044 L-arginine + 0.046 L-asparagine + 0.046 L-aspartate + 0.011 L-cysteine + 0.08 L-glutamine + 0.08 L-glutamate + 0.094 glycine + 0.02 L-histidine + 0.045 L-isoleucine + 0.069 L-leucine + 0.057 L-lysine + 0.014 L-methionine + 0.031 L-phenylalanine + 0.047 L-proline + 0.066 L-serine + 0.048 L-threonine + 0.018 L-tryptophan + 0.028 L-tyrosine + 0.064 L-valine → protein in the cytoplasm. Protein formation, no gene assigned.

RNA formation
- 0.256 ATP + 0.196 CTP + 0.286 GTP + 0.262 UTP → ribonucleic acids in the cytoplasm. RNA formation, no gene assigned.

DNA formation
- 0.242 dATP + 0.258 dCTP + 0.258 dGTP + 0.242 dTTP → deoxyribonucleic acids in the cytoplasm. DNA formation, no gene assigned.

Acyl-ACP formation
- 0.272 palmitoyl-[acp] + 0.0051 hexadecenoyl-[acp] + 0.0304 stearoyl-[acp] + 0.1534 oleoyl-[acp] + 0.7077 octadecatrienoyl-[acp] → acyl-[acp] in the cytoplasm. Acyl-[acp] formation, no gene assigned.
- 0.5856 palmitoyl-[acp] + 0.0144 hexadecenoyl-[acp] + 0.0543 stearoyl-[acp] + 0.4261 oleoyl-[acp] + 2.0498 octadecatrienoyl-[acp] → acyl-[acp] (for phospholipids) in the cytoplasm. Acyl-[acp] formation (for phospholipids), no gene assigned.

Free fatty acid formation
- acyl-[acp] → free fatty acids + acyl-carrier protein in the cytoplasm. Free fatty acid formation, no gene assigned.

Biomass formation
- 1.5145 1,3-beta-D-glucan + 49 ATP + 0.40759 chitin + 0.02836 deoxyribonucleic acids + 0.01365 free fatty acids + 0.08952 glycerol + 0.00212 glycogen + 0.21333 D-mannitol + 0.00903 phosphatidylamine + 0.03356 phosphatidylcholines + 0.01468 phosphatidylethanolamines + 3.5008 protein + 0.00564 phosphatidylserine + 0.18259 ribonucleic acids + 0.02617 triglycerides + Cofactor → 49 ADP + biomass + 49 phosphate in the cytoplasm. Biomass formation, no gene assigned.

Amylase formation
- 0.078 L-alanine + 0.021 L-arginine + 0.054 L-asparagine + 0.086 L-aspartate + 4 ATP + 0.019 L-cysteine + 0.04 L-glutamine + 0.025 L-glutamate + 0.086 glycine + 0.015 L-histidine + 0.059 L-isoleucine + 0.071 L-leucine + 0.042 L-lysine + 0.019 L-methionine + 0.029 L-phenylalanine + 0.042 L-proline + 0.075 L-serine + 0.082 L-threonine + 0.021 L-tryptophan + 0.073 L-tyrosine + 0.065 L-valine → 4 ADP + alpha-amylase + 4 phosphate in the cytoplasm. Amylase formation, no gene assigned.

Protein+Amylase production
- 0.123 L-alanine + 0.051 L-arginine + 0.065 L-asparagine + 0.076 L-aspartate + 5.412 ATP + 0.018 L-cysteine + 0.094 L-glutamine + 0.089 L-glutamate + 0.124 glycine + 0.025 L-histidine + 0.066 L-isoleucine + 0.094 L-leucine + 0.072 L-lysine + 0.021 L-methionine + 0.041 L-phenylalanine + 0.062 L-proline + 0.092 L-serine + 0.077 L-threonine + 0.025 L-tryptophan + 0.054 L-tyrosine + 0.087 L-valine → 5.412 ADP + 5.412 phosphate + protein for biomass and amylase in the cytoplasm. Protein+Amylase production, no gene assigned.

Maintenance requirements (non-growth associated)
- ATP + H2O → ADP + phosphate in the cytoplasm. Maintenance requirements (non-growth associated), no gene assigned.

Glycerol phosphate shuttle
- sn-glycerol 3-phosphate [cytoplasm] → sn-glycerol 3-phosphate [mitochondrion]. Glycerol phosphate shuttle, no gene assigned.

Malate-Aspartate shuttle
- L-glutamate [cytoplasm] + L-aspartate [mitochondrion] ⇌ L-aspartate [cytoplasm] + L-glutamate [mitochondrion]. Aspartate shuttle, no gene assigned.
- (S)-malate [cytoplasm] + 2-oxoglutarate [mitochondrion] ⇌ 2-oxoglutarate [cytoplasm] + (S)-malate [mitochondrion]. Malate shuttle, no gene assigned.

Carnitine shuttle
- O-acetylcarnitine [cytoplasm] + carnitine [mitochondrion] → carnitine [cytoplasm] + O-acetylcarnitine [mitochondrion]. Carnitine carrier, encoded by cluster_12758.